Organism: Zea mays
Source: MapMan bin assignment (PLAZA 5.0)

Subgroup 1 (3):
LOC100273306 LOC542270 LOC100284730

Subgroup 2 (2):
LOC100279288 LOC103640179

Subgroup 3 (3):
LOC100279243 LOC103625921 Zm00001eb367750

Subgroup 4 (2):
LOC100272776, LOC100273893

Subgroup 5 (1):
- LOC100284562 (uncharacterized LOC100284562)

Subgroup 6 (1):
- LOC100284050 (CAK1AT)

Subgroup 7 (3):
LOC100501339, LOC103641791, Zm00001eb246420

Subgroup 8 (17):
LOC100191951 LOC100193551 LOC100279958 LOC100281653 LOC100381525 LOC100382566 LOC100383325 LOC100383830 LOC100384249 LOC103626341 LOC103627303 LOC103634946 LOC103640990 LOC103647921 LOC103650822 LOC103652833 LOC103653144

MapMan bin: Protein modification > phosphorylation > CMGC protein kinase superfamily > CDK protein kinase families
Identifier: 18.4.3.1
Parent bin: Protein modification > phosphorylation > CMGC protein kinase superfamily
Child terms with annotated genes: Protein modification > phosphorylation > CMGC protein kinase superfamily > CDK protein kinase families > protein kinase (CDKA) (3); Protein modification > phosphorylation > CMGC protein kinase superfamily > CDK protein kinase families > protein kinase (CDKB) (2); Protein modification > phosphorylation > CMGC protein kinase superfamily > CDK protein kinase families > protein kinase (CDKC) (3); Protein modification > phosphorylation > CMGC protein kinase superfamily > CDK protein kinase families > protein kinase (CDKD/CDK7) (2); Protein modification > phosphorylation > CMGC protein kinase superfamily > CDK protein kinase families > protein kinase (CDKE/CDK8) (1); Protein modification > phosphorylation > CMGC protein kinase superfamily > CDK protein kinase families > protein kinase (CDKF/CDK20) (1); Protein modification > phosphorylation > CMGC protein kinase superfamily > CDK protein kinase families > protein kinase (CDKG) (3); Protein modification > phosphorylation > CMGC protein kinase superfamily > CDK protein kinase families > protein kinase (CDK9) (17)
